Protein biosynthesis > ribosome biogenesis > rRNA biosynthesis > post-transcriptional rRNA modification > pseudouridylation
Spirodela polyrhiza, MapMan bin assignment (PLAZA 5.0)

Identifier: 17.1.1.2.2
Parent bin: Protein biosynthesis > ribosome biogenesis > rRNA biosynthesis > post-transcriptional rRNA modification
Child terms with annotated genes: Protein biosynthesis > ribosome biogenesis > rRNA biosynthesis > post-transcriptional rRNA modification > pseudouridylation > H/ACA small nucleolar ribonucleoprotein (snoRNP) rRNA pseudouridylation complex (3); Protein biosynthesis > ribosome biogenesis > rRNA biosynthesis > post-transcriptional rRNA modification > pseudouridylation > rRNA pseudouridine synthase (RsuA) (1)

Protein biosynthesis > ribosome biogenesis > rRNA biosynthesis > post-transcriptional rRNA modification > pseudouridylation > H/ACA small nucleolar ribonucleoprotein (snoRNP) rRNA pseudouridylation complex (3):
Spipo11G0063400 Spipo14G0058000 Spipo7G0068500

Protein biosynthesis > ribosome biogenesis > rRNA biosynthesis > post-transcriptional rRNA modification > pseudouridylation > rRNA pseudouridine synthase (RsuA) (1):
- Spipo1G0027100
